Pathway: Nonribosomal peptide structures - Amylolactobacillus amylophilus
KEGG pathway lah01054
Organism: Amylolactobacillus amylophilus (Prokaryotes > Bacteria > Bacilli > Amylolactobacillus)
Genes are placed on KEGG's reference pathway by orthology. The organism may not use every step.
Class: Metabolism > Metabolism of terpenoids and polyketides

Genes:
- LA20533_04995: aspartate racemase [K01779; EC 5.1.1.13]
